Phosphatidylserine biosynthesis in Delphinapterus leucas

Class: Phospholipid metabolism. Proteins placed by automatic annotation (unreviewed entries).

Member: L-serine-phosphatidylethanolamine phosphatidyltransferase (EC 2.7.8.29). Genes: PTDSS2 (A0A7F8KBY4)
  a 1,2-diacyl-sn-glycero-3-phosphoethanolamine + L-serine = a 1,2-diacyl-sn-glycero-3-phospho-L-serine + ethanolamine [RHEA:27606]
  1-hexadecanoyl-2-(4Z,7Z,10Z,13Z,16Z,19Z-docosahexaenoyl)-sn-glycero-3-phosphoethanolamine + L-serine = 1-hexadecanoyl-2-(4Z,7Z,10Z,13Z,16Z,19Z-docosahexaenoyl)-sn-glycero-3-phosphoserine + ethanolamine [RHEA:41488]
  1-octadecanoyl-2-(5Z,8Z,11Z,14Z)-eicosatetraenoyl-sn-glycero-3-phosphoethanolamine + L-serine = 1-octadecanoyl-2-(5Z,8Z,11Z,14Z)-eicosatetraenoyl-sn-glycero-3-phosphoserine + ethanolamine [RHEA:41500]
  1-hexadecanoyl-2-(9Z-octadecenoyl)-sn-glycero-3-phosphoethanolamine + L-serine = 1-hexadecanoyl-2-(9Z-octadecenoyl)-sn-glycero-3-phospho-L-serine + ethanolamine [RHEA:41484]
  1-(1Z-octadecenyl)-2-(4Z,7Z,10Z,13Z,16Z,19Z-docosahexaenoyl)-sn-glycero-3-phosphoethanolamine + L-serine = 1-(1Z-octadecenyl)-2-(4Z,7Z,10Z,13Z,16Z,19Z-docosahexaenoyl)-sn-glycero-3-phospho-L-serine + ethanolamine [RHEA:41496]
  1-octadecanoyl-2-(9Z-octadecenoyl)-sn-glycero-3-phosphoethanolamine + L-serine = 1-octadecanoyl-2-(9Z-octadecenoyl)-sn-glycero-3-phospho-L-serine + ethanolamine [RHEA:40795]
  1-(1Z-octadecenyl)-2-(5Z,8Z,11Z,14Z- eicosatetraenoyl)-sn-glycero-3-phosphoethanolamine + L-serine = 1-(1Z-octadecenyl)-2-(5Z,8Z,11Z,14Z-eicosatetraenoyl)-sn-glycero-3-phospho-L-serine + ethanolamine [RHEA:41604]
  1-(1Z-octadecenyl)-2-(9Z-octadecenoyl)-sn-glycero-3-phosphoethanolamine + L-serine = 1-(1Z-octadecenyl)-2-(9Z-octadecenoyl)-sn-glycero-3-phospho-L-serine + ethanolamine [RHEA:41600]
  1-octadecanoyl-2-(4Z,7Z,10Z,13Z,16Z,19Z-docosahexaenoyl)-sn-glycero-3-phosphoethanolamine + L-serine = 1-octadecanoyl-2-(4Z,7Z,10Z,13Z,16Z,19Z-docosahexaenoyl)-sn-glycero-3-phosphoserine + ethanolamine [RHEA:41492]
Member: L-serine-phosphatidylethanolamine phosphatidyltransferase (EC 2.7.8.29). Genes: PTDSS2 (A0A2Y9MGQ7)
  a 1,2-diacyl-sn-glycero-3-phosphoethanolamine + L-serine = a 1,2-diacyl-sn-glycero-3-phospho-L-serine + ethanolamine [RHEA:27606]
  1-(1Z-octadecenyl)-2-(5Z,8Z,11Z,14Z- eicosatetraenoyl)-sn-glycero-3-phosphoethanolamine + L-serine = 1-(1Z-octadecenyl)-2-(5Z,8Z,11Z,14Z-eicosatetraenoyl)-sn-glycero-3-phospho-L-serine + ethanolamine [RHEA:41604]
  1-hexadecanoyl-2-(4Z,7Z,10Z,13Z,16Z,19Z-docosahexaenoyl)-sn-glycero-3-phosphoethanolamine + L-serine = 1-hexadecanoyl-2-(4Z,7Z,10Z,13Z,16Z,19Z-docosahexaenoyl)-sn-glycero-3-phosphoserine + ethanolamine [RHEA:41488]
  1-octadecanoyl-2-(4Z,7Z,10Z,13Z,16Z,19Z-docosahexaenoyl)-sn-glycero-3-phosphoethanolamine + L-serine = 1-octadecanoyl-2-(4Z,7Z,10Z,13Z,16Z,19Z-docosahexaenoyl)-sn-glycero-3-phosphoserine + ethanolamine [RHEA:41492]
  1-octadecanoyl-2-(9Z-octadecenoyl)-sn-glycero-3-phosphoethanolamine + L-serine = 1-octadecanoyl-2-(9Z-octadecenoyl)-sn-glycero-3-phospho-L-serine + ethanolamine [RHEA:40795]
  1-(1Z-octadecenyl)-2-(4Z,7Z,10Z,13Z,16Z,19Z-docosahexaenoyl)-sn-glycero-3-phosphoethanolamine + L-serine = 1-(1Z-octadecenyl)-2-(4Z,7Z,10Z,13Z,16Z,19Z-docosahexaenoyl)-sn-glycero-3-phospho-L-serine + ethanolamine [RHEA:41496]
  1-octadecanoyl-2-(5Z,8Z,11Z,14Z)-eicosatetraenoyl-sn-glycero-3-phosphoethanolamine + L-serine = 1-octadecanoyl-2-(5Z,8Z,11Z,14Z)-eicosatetraenoyl-sn-glycero-3-phosphoserine + ethanolamine [RHEA:41500]
  1-hexadecanoyl-2-(9Z-octadecenoyl)-sn-glycero-3-phosphoethanolamine + L-serine = 1-hexadecanoyl-2-(9Z-octadecenoyl)-sn-glycero-3-phospho-L-serine + ethanolamine [RHEA:41484]
  1-(1Z-octadecenyl)-2-(9Z-octadecenoyl)-sn-glycero-3-phosphoethanolamine + L-serine = 1-(1Z-octadecenyl)-2-(9Z-octadecenoyl)-sn-glycero-3-phospho-L-serine + ethanolamine [RHEA:41600]
Member: L-serine-phosphatidylethanolamine phosphatidyltransferase (EC 2.7.8.29). Genes: PTDSS1 (A0A2Y9P076)
  a 1,2-diacyl-sn-glycero-3-phosphoethanolamine + L-serine = a 1,2-diacyl-sn-glycero-3-phospho-L-serine + ethanolamine [RHEA:27606]
  a 1,2-diacyl-sn-glycero-3-phosphocholine + L-serine = a 1,2-diacyl-sn-glycero-3-phospho-L-serine + choline [RHEA:45088]
